EMBL GEMs Leeuwenhoekiella blandensis MED217: Purine and Pyrimidine Biosynthesis
Organism: Leeuwenhoekiella blandensis MED217
22 reactions and 20 genes.
The model file names no subsystems; reactions are grouped by the subsystem or pathway that their identifiers have in BiGG, VMH, KEGG or MetaCyc, so a group may be only a fragment of its pathway.

- L-Aspartate + GTP + IMP → N6-(1,2-Dicarboxyethyl)-AMP + GDP + 2 H+ + Phosphate in the cytosol. Adenylosuccinate synthase (EC 6.3.4.4), encoded by MED217_RS10470.
- N6-(1,2-Dicarboxyethyl)-AMP ⇌ AMP + Fumarate in the cytosol. Adenylsuccinate lyase (EC 4.3.2.2), encoded by purB.
- (S)-2-[5-Amino-1-(5-phospho-D-ribosyl)imidazole-4-carboxamido]succinate ⇌ 5-Amino-1-(5-Phospho-D-ribosyl)imidazole-4-carboxamide + Fumarate in the cytosol. Adenylosuccinate lyase (EC 4.3.2.2), encoded by purB.
- 10-Formyltetrahydrofolate + 5-Amino-1-(5-Phospho-D-ribosyl)imidazole-4-carboxamide ⇌ 5-Formamido-1-(5-phospho-D-ribosyl)imidazole-4-carboxamide + 5,6,7,8-Tetrahydrofolate in the cytosol. Phosphoribosylaminoimidazolecarboxamide formyltransferase (EC 2.1.2.3), encoded by purH.
- H2O + IMP ⇌ 5-Formamido-1-(5-phospho-D-ribosyl)imidazole-4-carboxamide in the cytosol. IMP cyclohydrolase (EC 3.5.4.10), encoded by purH.
- 10-Formyltetrahydrofolate + N1-(5-Phospho-D-ribosyl)glycinamide ⇌ N2-Formyl-N1-(5-phospho-D-ribosyl)glycinamide + H+ + 5,6,7,8-Tetrahydrofolate in the cytosol. Phosphoribosylglycinamide formyltransferase (EC 2.1.2.2), encoded by purN.
- ATP + N2-Formyl-N1-(5-phospho-D-ribosyl)glycinamide + L-Glutamine + H2O → ADP + 2-(Formamido)-N1-(5-phospho-D-ribosyl)acetamidine + L-Glutamate + H+ + Phosphate in the cytosol. Phosphoribosylformylglycinamidine synthase (EC 6.3.5.3), encoded by purL.
- ATP + 2-(Formamido)-N1-(5-phospho-D-ribosyl)acetamidine → ADP + 5-amino-1-(5-phospho-D-ribosyl)imidazole + 2 H+ + Phosphate in the cytosol. Phosphoribosylaminoimidazole synthase (EC 6.3.3.1), encoded by MED217_RS04485.
- L-Aspartate + Carbamoyl phosphate → N-Carbamoyl-L-aspartate + H+ + Phosphate in the cytosol. Aspartate carbamoyltransferase (EC 2.1.3.2), encoded by MED217_RS10620.
- (S)-Dihydroorotate + H2O ⇌ N-Carbamoyl-L-aspartate + H+ in the cytosol. Dihydroorotase (EC 3.5.2.3), encoded by MED217_RS01040 or MED217_RS11105.
- ATP + L-Glutamine + H2O + UTP → ADP + CTP + L-Glutamate + 2 H+ + Phosphate in the cytosol. CTP synthase (glutamine) (EC 6.3.4.2), encoded by MED217_RS14135.
- (S)-Dihydroorotate + Ubiquinone-8 → Orotate + Ubiquinol-8 in the cytosol. Dihydoorotic acid dehydrogenase (quinone8), encoded by MED217_RS10405.
- Orotidine 5'-phosphate + Diphosphate ⇌ Orotate + 5-Phospho-alpha-D-ribose 1-diphosphate in the cytosol. Orotate phosphoribosyltransferase (EC 2.4.2.10), encoded by pyrE.
- L-Glutamine + H2O + 5-Phospho-alpha-D-ribose 1-diphosphate → L-Glutamate + Diphosphate + 5-Phospho-beta-D-ribosylamine in the cytosol. Glutamine phosphoribosyldiphosphate amidotransferase (EC 2.4.2.14), encoded by MED217_RS00065.
- ATP + Glycine + 5-Phospho-beta-D-ribosylamine ⇌ ADP + N1-(5-Phospho-D-ribosyl)glycinamide + H+ + Phosphate in the cytosol. Phosphoribosylglycinamide synthase (EC 6.3.4.13), encoded by purD.
- (S)-Dihydroorotate + Menaquinone 8 → Menaquinol 8 + Orotate in the cytosol. Dihydroorotic acid (menaquinone-8), encoded by MED217_RS10405.
- (S)-Dihydroorotate + O2 → Hydrogen peroxide + Orotate in the cytosol. Dihydoorotic acid dehydrogenase  irreversible (EC 1.3.99.11), encoded by MED217_RS10405.
- H2O + IMP + NAD+ → H+ + NADH + Xanthosine 5'-phosphate in the cytosol. IMP dehydrogenase (EC 1.1.1.205), encoded by guaB or MED217_RS16515.
- ATP + L-Glutamine + H2O + Xanthosine 5'-phosphate → AMP + L-Glutamate + GMP + 2 H+ + Diphosphate in the cytosol. GMP synthase (EC 6.3.5.2), encoded by guaA.
- DATP + GMP ⇌ DADP + GDP in the cytosol. Guanylate kinase  GMPdATP (EC 2.7.4.8), encoded by gmk.
- H+ + Orotidine 5'-phosphate → CO2 + UMP in the cytosol. Orotidine-5'-phosphate decarboxylase (EC 4.1.1.23), encoded by pyrF.
- 5-amino-1-(5-phospho-D-ribosyl)imidazole-4-carboxylate + L-Aspartate + ATP → (S)-2-[5-Amino-1-(5-phospho-D-ribosyl)imidazole-4-carboxamido]succinate + ADP + H+ + Phosphate in the cytosol. Phosphoribosylaminoimidazolesuccinocarboxamide synthase (EC 6.3.2.6), encoded by MED217_RS08125.